Vesicle trafficking > post-Golgi trafficking > vesicle tethering > RAB5-RAB7-dependent pathway > MON1-CCZ1 RAB7 nucleotide exchange factor complex
Triticum dicoccoides, MapMan bin assignment (PLAZA 5.0)

Identifier: 22.3.4.5.5
Parent bin: Vesicle trafficking > post-Golgi trafficking > vesicle tethering > RAB5-RAB7-dependent pathway
Child terms with annotated genes: Vesicle trafficking > post-Golgi trafficking > vesicle tethering > RAB5-RAB7-dependent pathway > MON1-CCZ1 RAB7 nucleotide exchange factor complex > component MON1/SAND (4); Vesicle trafficking > post-Golgi trafficking > vesicle tethering > RAB5-RAB7-dependent pathway > MON1-CCZ1 RAB7 nucleotide exchange factor complex > component CCZ1 (2)

Vesicle trafficking > post-Golgi trafficking > vesicle tethering > RAB5-RAB7-dependent pathway > MON1-CCZ1 RAB7 nucleotide exchange factor complex > component MON1/SAND (4):
- TRIDC3AG075830
- TRIDC3BG087240
- TRIDC6AG054260
- TRIDC6BG063430

Vesicle trafficking > post-Golgi trafficking > vesicle tethering > RAB5-RAB7-dependent pathway > MON1-CCZ1 RAB7 nucleotide exchange factor complex > component CCZ1 (2):
- LOC119298992 (vacuolar fusion protein CCZ1 homolog)
- LOC119307321 (vacuolar fusion protein CCZ1 homolog)
